Riboflavin biosynthesis in Novosphingobium barchaimii LL02

Class: Cofactor biosynthesis. Proteins placed by automatic annotation (unreviewed entries).

Sub-pathway: 2-hydroxy-3-oxobutyl phosphate from D-ribulose 5-phosphate
Step 1 of 1: 3,4-dihydroxy-2-butanone-4-phosphate synthase (EC 4.1.99.12). Genes: ribB (V474_09815, A0A0J7Y6M2)
  D-ribulose 5-phosphate = (2S)-2-hydroxy-3-oxobutyl phosphate + formate + H(+) [RHEA:18457]

Sub-pathway: 5-amino-6-(D-ribitylamino)uracil from GTP
Step 1 of 4: GTP cyclohydrolase II (EC 3.5.4.25). Genes: ribA (V474_21620, A0A0J7XQZ6)
  GTP + 4 H2O = 2,5-diamino-6-hydroxy-4-(5-phosphoribosylamino)-pyrimidine + formate + 2 phosphate + 3 H(+) [RHEA:23704]
Step 2 of 4: diaminohydroxyphosphoribosylaminopyrimidine deaminase (EC 3.5.4.26); 5-amino-6-(5-phosphoribosylamino)uracil reductase (EC 1.1.1.193). Genes: V474_17040 (A0A0J7XSX4)
  2,5-diamino-6-hydroxy-4-(5-phosphoribosylamino)-pyrimidine + H2O + H(+) = 5-amino-6-(5-phospho-D-ribosylamino)uracil + NH4(+) [RHEA:21868]
  5-amino-6-(5-phospho-D-ribitylamino)uracil + NADP(+) = 5-amino-6-(5-phospho-D-ribosylamino)uracil + NADPH + H(+) [RHEA:17845]

Sub-pathway: riboflavin from 2-hydroxy-3-oxobutyl phosphate and 5-amino-6-(D-ribitylamino)uracil
Step 1 of 2: 6,7-dimethyl-8-ribityllumazine synthase (EC 2.5.1.78). Genes: ribH (V474_09820, A0A0J7Y755)
  (2S)-2-hydroxy-3-oxobutyl phosphate + 5-amino-6-(D-ribitylamino)uracil = 6,7-dimethyl-8-(1-D-ribityl)lumazine + phosphate + 2 H2O + H(+) [RHEA:26152]
